Pathway: Ubiquinone and other terpenoid-quinone biosynthesis - Francisella halioticida
KEGG pathway fha00130
Organism: Francisella halioticida (Prokaryotes > Bacteria > other Gammaproteobacteria > Francisella)
The steps and any description are KEGG's general ones. This genome's genes are matched to them by orthology.
Class: Metabolism > Metabolism of cofactors and vitamins

[Ubiquinone biosynthesis, prokaryotes, chorismate (+ polyprenyl-PP) => ubiquinol (module M00117, partly present)]
1. Chorismate <=> 4-Hydroxybenzoate. 4-Hydroxybenzoate + Pyruvate <=> Chorismate (R01302, EC 4.1.3.40). Catalysed by chorismate lyase: CDV26_09895.
2. 4-Hydroxybenzoate + all-trans-Polyprenyl diphosphate => 4-Hydroxy-3-polyprenylbenzoate. all-trans-Polyprenyl diphosphate + 4-Hydroxybenzoate <=> 4-Hydroxy-3-polyprenylbenzoate + Diphosphate (R05000, EC 2.5.1.39). Catalysed by 4-hydroxybenzoate polyprenyltransferase: CDV26_09900.
3. 4-Hydroxy-3-polyprenylbenzoate => 2-Polyprenylphenol. Reaction R04985. No gene is listed for this step.
4. 2-Polyprenylphenol => 2-Polyprenyl-6-hydroxyphenol. 2-Polyprenylphenol + NADPH + H+ + Oxygen <=> 2-Polyprenyl-6-hydroxyphenol + NADP+ + H2O (R08768, EC 1.14.13.240). Catalysed by 2-polyprenylphenol 6-hydroxylase: CDV26_05200.
5. 2-Polyprenyl-6-hydroxyphenol => 2-Polyprenyl-6-methoxyphenol. 2-Polyprenyl-6-hydroxyphenol + S-Adenosyl-L-methionine <=> 2-Polyprenyl-6-methoxyphenol + S-Adenosyl-L-homocysteine (R08769, EC 2.1.1.222). Catalysed by 2-polyprenyl-6-hydroxyphenyl methylase / 3-demethylubiquinone-9 3-methyltransferase: CDV26_01975.
6. 2-Polyprenyl-6-methoxyphenol => 2-Methoxy-6-all-trans-polyprenyl-1,4-benzoquinol. 2-Polyprenyl-6-methoxyphenol + Oxygen <=> 2-Methoxy-6-all-trans-polyprenyl-1,4-benzoquinol + H2O (R12658, EC 1.14.13.-). Catalysed by 2-octaprenyl-6-methoxyphenol hydroxylase: CDV26_05195.
7. 2-Methoxy-6-all-trans-polyprenyl-1,4-benzoquinol => 5-Methoxy-2-methyl-3-(all-trans-polyprenyl)benzene-1,4-diol. S-Adenosyl-L-methionine + 2-Methoxy-6-all-trans-polyprenyl-1,4-benzoquinol <=> S-Adenosyl-L-homocysteine + 5-Methoxy-2-methyl-3-(all-trans-polyprenyl)benzene-1,4-diol (R09737, EC 2.1.1.201). Catalysed by demethylmenaquinone methyltransferase / 2-methoxy-6-polyprenyl-1,4-benzoquinol methylase: CDV26_09505.
8. 5-Methoxy-2-methyl-3-(all-trans-polyprenyl)benzene-1,4-diol => 3-Demethylubiquinol. 5-Methoxy-2-methyl-3-(all-trans-polyprenyl)benzene-1,4-diol + Reduced acceptor + Oxygen <=> 3-Demethylubiquinol + Acceptor + H2O (R12067, EC 1.14.99.60). Catalysed by 3-demethoxyubiquinol 3-hydroxylase: CDV26_07855.
9. 3-Demethylubiquinol => Ubiquinol. S-Adenosyl-L-methionine + 3-Demethylubiquinol <=> S-Adenosyl-L-homocysteine + Ubiquinol (R12657, EC 2.1.1.64). Catalysed by 2-polyprenyl-6-hydroxyphenyl methylase / 3-demethylubiquinone-9 3-methyltransferase: CDV26_01975.

[Further reactions]
- Demethylmenaquinol => Menaquinol. Demethylmenaquinol + S-Adenosyl-L-methionine <=> Menaquinol + S-Adenosyl-L-homocysteine (R09736, EC 2.1.1.163). Catalysed by demethylmenaquinone methyltransferase / 2-methoxy-6-polyprenyl-1,4-benzoquinol methylase: CDV26_09505.
- 6-Amino-6-deoxyfutalosine => Dehypoxanthine futalosine. 6-Amino-6-deoxyfutalosine + H2O <=> Dehypoxanthine futalosine + Adenine (R10668, EC 3.2.2.30). Catalysed by adenosylhomocysteine/aminodeoxyfutalosine nucleosidase: CDV26_08690.
- Phylloquinone => Phylloquinol. Phylloquinone + NADH + H+ <=> Phylloquinol + NAD+ (R03816, EC 1.6.5.2). Catalysed by NAD(P)H dehydrogenase (quinone): CDV26_01740.
- Links 2-Polyprenyl-3-methyl-6-methoxy-1,4-benzoquinone and 2-Polyprenyl-3-methyl-5-hydroxy-6-methoxy-1,4-benzoquinone. 2-Polyprenyl-3-methyl-6-methoxy-1,4-benzoquinone + Reduced acceptor + Oxygen <=> 2-Polyprenyl-3-methyl-5-hydroxy-6-methoxy-1,4-benzoquinone + Acceptor + H2O (R08775, EC 1.14.13.-). Catalysed by 3-demethoxyubiquinol 3-hydroxylase: CDV26_07855.
- Menaquinone => Menaquinol. Menaquinone + H+ + NADH <=> Menaquinol + NAD+ (R02964, EC 1.6.5.2). Catalysed by NAD(P)H dehydrogenase (quinone): CDV26_01740.
- 2-Polyprenyl-6-methoxyphenol + Oxygen <=> 2-Polyprenyl-6-methoxy-1,4-benzoquinone + H2O (R08773, EC 1.14.13.-). Catalysed by 2-octaprenyl-6-methoxyphenol hydroxylase: CDV26_05195.
- 2-Polyprenyl-6-methoxy-1,4-benzoquinone + S-Adenosyl-L-methionine <=> 2-Polyprenyl-3-methyl-6-methoxy-1,4-benzoquinone + S-Adenosyl-L-homocysteine (R08774). Catalysed by demethylmenaquinone methyltransferase / 2-methoxy-6-polyprenyl-1,4-benzoquinol methylase: CDV26_09505.
